Pathway: Two-component system - Escherichia sp. E4742
KEGG pathway esz02020
Organism: Escherichia sp. E4742 (Prokaryotes > Bacteria > Enterobacteria > Escherichia)
Genes are placed on KEGG's reference pathway by orthology. The organism may not use every step.
Class: Environmental Information Processing > Signal transduction

## Interactions and regulation (reference wiring, genes placed by orthology)
Key: -> activation, -| inhibition, => induced expression, =| repressed expression, --- binding, -+- dissociation, ..> indirect effect, -/- lost interaction, ... state change.
Orthophosphate is linked to phoR (relation type not given)
phoR -> phoB (phosphorylation)
phoB => phoA
Magnesium cation is linked to phoQ (relation type not given)
phoQ -> phoP (phosphorylation)
Polymyxin B is linked to phoQ (relation type not given)
Potassium cation is linked to envZ (relation type not given)
envZ -> ompR (phosphorylation)
ompR => ompC; ompF/FEM44_24780 [ompF]
rstB -> rstA (phosphorylation)
cpxA -> cpxR (phosphorylation)
cpxR => degP; mzrA
mzrA -> envZ
creC -> creB (phosphorylation)
Fe3+ is linked to pmrB (relation type not given)
pmrB -> basR (phosphorylation)
basR => arnB
Copper is linked to cusS (relation type not given)
cusS -> cusR (phosphorylation)
cusR => cusC; cusF; cusB; cusA
baeS -> baeR (phosphorylation)
baeR => FEM44_00635 [mdtD]; acrD
baeR =| mdtA; mdtB; mdtC
L-Noradrenaline/L-Adrenaline -> qseC
qseC -> qseB (phosphorylation)
qseB => lafA/FEM44_17250 [fliC]/FEM44_24550 [fliC]; FEM44_15980 [fliA]/FEM44_24545 [fliA]; motA; flhD; flhC
Potassium cation -> kdbD
kdbD -> kdpE (phosphorylation)
kdpE => kdpA; kdpB; kdpC
L-Noradrenaline/L-Adrenaline is linked to qseC (relation type not given)

## Genes
phoR (FEM44_16540): phosphate regulon sensor histidine kinase PhoR [K07636; EC 2.7.13.3]
phoB (FEM44_16535): phosphate response regulator transcription factor PhoB [K07657]
phoA (FEM44_16455): alkaline phosphatase [K01077; EC 3.1.3.1]
pstS (FEM44_10055): phosphate ABC transporter substrate-binding protein PstS [K02040]
phoQ (FEM44_20795): two-component system sensor histidine kinase PhoQ [K07637; EC 2.7.13.3]
phoP (FEM44_20800): two-component system response regulator PhoP [K07660]
envZ (FEM44_07975): two-component system sensor histidine kinase EnvZ [K07638; EC 2.7.13.3]
ompR (FEM44_07980): two-component system response regulator OmpR [K07659]
ompC (FEM44_01305): porin OmpC [K09475]
ompF (FEM44_19220): porin OmpF [K09476]
FEM44_24780: porin [K09476]
cpxA (FEM44_11230): envelope stress sensor histidine kinase CpxA [K07640; EC 2.7.13.3]
cpxR (FEM44_11235): envelope stress response regulator transcription factor CpxR [K07662]
mzrA (FEM44_06555): EnvZ/OmpR regulon moderator MzrA [K25864]
rstB (FEM44_22970): two-component system sensor histidine kinase RstB [K07639; EC 2.7.13.3]
rstA (FEM44_22965): two-component system response regulator RstA [K07661]
degP (FEM44_15290): serine endoprotease DegP [K04771; EC 3.4.21.107]
creC (FEM44_14500): two-component system sensor histidine kinase CreC [K07641; EC 2.7.13.3]
creB (FEM44_14495): two-component system response regulator CreB [K07663]
baeS (FEM44_00640): two-component system sensor histidine kinase BaeS [K07642; EC 2.7.13.3]
baeR (FEM44_00645): two-component system response regulator BaeR [K07664]
mdtA (FEM44_00620): multidrug efflux RND transporter subunit MdtA [K07799]
mdtB (FEM44_00625): multidrug efflux RND transporter permease subunit MdtB [K07788]
mdtC (FEM44_00630): multidrug efflux RND transporter permease subunit MdtC [K07789]
FEM44_00635: MFS transporter [K18326]
acrD (FEM44_02360): multidrug efflux RND transporter permease AcrD [K18324]
pmrB (FEM44_12390): two-component system sensor histidine kinase PmrB [K07643; EC 2.7.13.3]
basR (FEM44_12395): two-component system response regulator BasR [K07771]
arnB (FEM44_01460): UDP-4-amino-4-deoxy-L-arabinose aminotransferase [K07806; EC 2.6.1.87]
cusS (FEM44_17270): Cu(+)/Ag(+) sensor histidine kinase CusS [K07644; EC 2.7.13.3]
cusR (FEM44_17275): copper response regulator transcription factor CusR [K07665]
cusC (FEM44_17280): Cu(+)/Ag(+) efflux RND transporter outer membrane channel CusC [K07796]
cusF (FEM44_17285): Cu(+)/Ag(+) efflux RND transporter periplasmic metallochaperone CusF [K07810]
cusB (FEM44_17290): Cu(+)/Ag(+) efflux RND transporter periplasmic adaptor subunit CusB [K07798]
cusA (FEM44_17295): Cu(+)/Ag(+) efflux RND transporter permease subunit CusA [K07787]
qseC (FEM44_06165): two-component system sensor histidine kinase QseC [K07645; EC 2.7.13.3]
qseB (FEM44_06160): two-component system response regulator QseB [K07666]
flhD (FEM44_24365): flagellar transcriptional regulator FlhD [K02403]
flhC (FEM44_24360): flagellar transcriptional regulator FlhC [K02402]
lafA (FEM44_15945): lateral flagellin LafA [K02406]
FEM44_17250: FliC/FljB family flagellin [K02406]
FEM44_24550: FliC/FljB family flagellin [K02406]
FEM44_15980: FliA/WhiG family RNA polymerase sigma factor [K02405]
FEM44_24545: RNA polymerase sigma factor FliA [K02405]
motA (FEM44_15985): flagellar motor stator protein MotA [K02556]
motA (FEM44_24355): flagellar motor stator protein MotA [K02556]
kdbD (FEM44_17865): two-component system sensor histidine kinase KdbD [K07646; EC 2.7.13.3]
kdpE (FEM44_17860): two-component system response regulator KdpE [K07667]
kdpA (FEM44_17880): potassium-transporting ATPase subunit KdpA [K01546]
kdpB (FEM44_17875): potassium-transporting ATPase subunit KdpB [K01547; EC 7.2.2.6]
kdpC (FEM44_17870): K(+)-transporting ATPase subunit [K01548]
